GDP-D-rhamnose biosynthesis

Organism: Corchorus olitorius
Source: Plant Reactome R-COL-1119428

Inferred computationally, by protein orthology, from the curated rice pathway; names of forms and residue numbers follow that pathway's proteins.

Part of: Carbohydrate metabolism

Steps:

Step 1. GDP-mannose 4,6-dehydratase
GDP-Man [cytosol] -> H2O [cytosol] + GDP-4-dehydro-6-deoxy-D-mannose [cytoplasm]
Enzyme or catalyst: GDP-mannose 4,6-dehydratase [Golgi membrane], GDP-mannose 4,6-dehydratase activity (EC 4.2.1.47)
Where:
  GDP-Man = GDP-alpha-D-mannose(2-)
  GDP-4-dehydro-6-deoxy-D-mannose = GDP-4-dehydro-6-deoxy-alpha-D-mannose
  GDP-mannose 4,6-dehydratase = any of Homologues of UDP-glucuronate 4-epimerase (LOC_OS09G32670.1), A0A1R3HTM4, A0A1R3IQ14, Homologues of NAD dependent epimerase/dehydratase family domain containing protein (LOC_OS03G16980.1)
  Homologues of UDP-glucuronate 4-epimerase (LOC_OS09G32670.1) = any of A0A1R3J141, A0A1R3K0J3, A0A1R3IE64
  Homologues of NAD dependent epimerase/dehydratase family domain containing protein (LOC_OS03G16980.1) = any of A0A1R3J905, A0A1R3JQ22

Participating genes (7): A0A1R3HTM4, A0A1R3IE64, A0A1R3IQ14, A0A1R3J141, A0A1R3J905, A0A1R3JQ22, A0A1R3K0J3